CTP biosynthesis via de novo pathway in Sulfurimonas gotlandica GD1

Class: Pyrimidine metabolism. Proteins placed by automatic annotation (unreviewed entries).

Sub-pathway: UDP from UMP (UMPK route)
Step 1 of 1: UMP kinase (EC 2.7.4.22). Genes: pyrH (SMGD1_0398, B6BNX0)
  UMP + ATP = UDP + ADP [RHEA:24400]

Sub-pathway: CTP from UDP
Step 2 of 2: CTP synthase (glutamine hydrolyzing) (EC 6.3.4.2). Genes: pyrG (SMGD1_1221, B6BGW1)
  UTP + L-glutamine + ATP + H2O = CTP + L-glutamate + ADP + phosphate + 2 H(+) [RHEA:26426]
  UTP + NH4(+) + ATP = CTP + ADP + phosphate + 2 H(+) [RHEA:16597]
  L-glutamine + H2O = L-glutamate + NH4(+) [RHEA:15889]
